Organism: Schrenkiella parvula
Source: MapMan bin assignment (PLAZA 5.0)

Genes assigned to this bin (1):
- Sp7g33130

MapMan bin: Solute transport > carrier-mediated transport > DMT superfamily > NST-TPT group > nucleotide sugar transporter (CSTLP)
Identifier: 24.2.1.1.7
Parent bin: Solute transport > carrier-mediated transport > DMT superfamily > NST-TPT group
